Organism: Rattus norvegicus (translated from human by orthology)

Regulation collected from pathway and interaction resources:
- Signalling regulators without a cited paper, each activates [this gene product]: Wee1 [Wang]
- A6JER1 represses transcription of [this gene product] [SIGNOR; PMID 22178155]
- E2f4 regulates transcription of [this gene product] [HTRIdb; PMID 17531812]

Target: Evx1
Identifier: F1LQ30